A KEGG organism pathway
Organism: Spiroplasma cantharicola (Prokaryotes > Bacteria > Mycoplasmatota > Spiroplasma)
Genes are placed on KEGG's reference pathway by orthology. The organism may not use every step.

Reaction sequence 1 (genes listed for only part of it)
(1) GTP => Formamidopyrimidine nucleoside triphosphate. GTP + H2O <=> Formamidopyrimidine nucleoside triphosphate (R00428, EC 3.5.4.16). Catalysed by GTP cyclohydrolase I: SCANT_v1c07190.
(2) Formamidopyrimidine nucleoside triphosphate => 2,5-Diaminopyrimidine nucleoside triphosphate. Formamidopyrimidine nucleoside triphosphate + H2O <=> 2,5-Diaminopyrimidine nucleoside triphosphate + Formate (R05046, EC 3.5.4.16). Catalysed by GTP cyclohydrolase I: SCANT_v1c07190.
(3) 2,5-Diaminopyrimidine nucleoside triphosphate <=> 2,5-Diamino-6-(5'-triphosphoryl-3',4'-trihydroxy-2'-oxopentyl)-amino-4-oxopyrimidine (R05048, EC 3.5.4.16). Catalysed by GTP cyclohydrolase I: SCANT_v1c07190.
(4) 2,5-Diamino-6-(5'-triphosphoryl-3',4'-trihydroxy-2'-oxopentyl)-amino-4-oxopyrimidine => 7,8-Dihydroneopterin 3'-triphosphate. 7,8-Dihydroneopterin 3'-triphosphate + H2O <=> 2,5-Diamino-6-(5'-triphosphoryl-3',4'-trihydroxy-2'-oxopentyl)-amino-4-oxopyrimidine (R04639, EC 3.5.4.16). Catalysed by GTP cyclohydrolase I: SCANT_v1c07190.
(5) 7,8-Dihydroneopterin 3'-triphosphate => Dihydroneopterin phosphate. Reaction R04638. No gene is listed for this step.
(6) Dihydroneopterin phosphate => 7,8-Dihydroneopterin. Reaction R04621. No gene is listed for this step.
(7) 7,8-Dihydroneopterin => 6-(Hydroxymethyl)-7,8-dihydropterin. Reaction R03504. No gene is listed for this step.
(8) 6-(Hydroxymethyl)-7,8-dihydropterin => 6-Hydroxymethyl-7,8-dihydropterin diphosphate. Reaction R03503. No gene is listed for this step.
(9) From the product of step 7: 6-(Hydroxymethyl)-7,8-dihydropterin => Dihydropteroate. Reaction R03066. No gene is listed for this step.
(10) From the product of step 8: 6-Hydroxymethyl-7,8-dihydropterin diphosphate => Dihydropteroate. Reaction R03067. No gene is listed for this step.
(11) Dihydropteroate => Dihydrofolate. ATP + Dihydropteroate + L-Glutamate <=> ADP + Orthophosphate + Dihydrofolate (R02237, EC 6.3.2.12, 6.3.2.17). Catalysed by dihydrofolate synthase / folylpolyglutamate synthase: folC (SCANT_v1c00670).
(12) Dihydrofolate <=> Tetrahydrofolate. Tetrahydrofolate + NAD+ <=> Dihydrofolate + NADH + H+ (R00936, EC 1.5.1.3). Catalysed by dihydrofolate reductase: dfrA (SCANT_v1c07530). Alternatively: Tetrahydrofolate + NADP+ <=> Dihydrofolate + NADPH + H+ (R00939, EC 1.5.1.3). Catalysed by dihydrofolate reductase: dfrA.

Further reactions
* Dihydrofolate <=> Folate. Dihydrofolate + NAD+ <=> Folate + NADH + H+ (R02235, EC 1.5.1.3). Catalysed by dihydrofolate reductase: dfrA.
* Folate => Tetrahydrofolate. Tetrahydrofolate + 2 NAD+ <=> Folate + 2 NADH + 2 H+ (R00937, EC 1.5.1.3). Catalysed by dihydrofolate reductase: dfrA.
* Tetrahydrofolate <=> THF-L-glutamate. ATP + Tetrahydrofolate + L-Glutamate <=> ADP + Orthophosphate + THF-L-glutamate (R00942, EC 6.3.2.17). Catalysed by dihydrofolate synthase / folylpolyglutamate synthase: folC.
* Folate => Tetrahydrofolate. Tetrahydrofolate + 2 NADP+ <=> Folate + 2 NADPH + 2 H+ (R00940, EC 1.5.1.3). Catalysed by dihydrofolate reductase: dfrA.
* Dihydrofolate <=> Folate. Dihydrofolate + NADP+ <=> Folate + NADPH + H+ (R02236, EC 1.5.1.3). Catalysed by dihydrofolate reductase: dfrA.
* 7,8-Dihydrobiopterin => Tetrahydrobiopterin. Tetrahydrobiopterin + NADP+ <=> 7,8-Dihydrobiopterin + NADPH + H+ (R11765, EC 1.5.1.3). Catalysed by dihydrofolate reductase: dfrA.
* THF-polyglutamate <=> THF-polyglutamate. ATP + THF-polyglutamate(n) + L-Glutamate <=> ADP + Orthophosphate + THF-polyglutamate(n+1) (R04241, EC 6.3.2.17). Catalysed by dihydrofolate synthase / folylpolyglutamate synthase: folC.

Name of this pathway: Folate biosynthesis - Spiroplasma cantharicola
KEGG pathway scj00790
Class: Metabolism > Metabolism of cofactors and vitamins
